Organism: Camptotheca acuminata
Source: CacuminataCyc enzyme list, placed on PMN pathways by enzyme name (computationally predicted pathway/genome database)

Reaction steps:
1. thiosulfate + hydrogen cyanide => 2 H+ + sulfite + thiocyanate (EC 2.8.1.1; location: periplasm (sensu Gram-negative Bacteria), cytosol)
   enzyme: thiosulfate sulfurtransferase, encoded by CACGENE17349, CACGENE02273, CACGENE02311

Genes (3): CACGENE17349, CACGENE02273, CACGENE02311

Pathway name: thiosulfate disproportionation IV (rhodanese)

Identifier: PWY-5350
Pathway class: Thiosulfate Disproportionation
Evidence in the reference record: experimental

Summary (from the reference record of this pathway):
Cyanide may be produced in plants during a number of biochemical processes including cyanogenic glucoside degradation and ethylene biosynthesis I (plants) (rev in ). Cyanide is quite toxic and plants need mechanisms to protect themselves from this compound. β-cyanoalanine synthases appear to play a primary role in cyanide detoxification in plants (shown in the cyanide degradation pathway), however, other mechansims, such as the thiosulfanate disproportionation depicted in this pathway, may also be part of the cyanide detoxification process. Although the majority of cyanide may be actively metabolised by plants, cyanide may also contribute to the regulation of several plant processes such as ethylene biosynthesis, nitrate assimiliation, and seed germination. Arabidopsis plants have been shown to have thiosulfate sulfurtransferase activity that increases during the 5th and 6th week of the plant growth period [PMID 17408957]. Several sulfurtransferase enzymes have been shown to accept thiosulfate as a substrate in vitro, including ST1 (3-mercaptopyruvate sulfurtransferase), ST2 (3-mercaptopyruvate sulfurtransferase), and ST16 (sulfurtransferase), however, based on their low activity with this substrate, these are not good candidates for participating in this pathway in vivo [PMID 12482606, 10951223]. However, STR18 shows a high degree of activity in vitro [PMID 12482606] and its expression levels are only detectable in 5 and 6 week-old plants, closely matching the rise in thiosulfate sulfurtransferase activity observed in mature plants [PMID 17408957].
